# Carbapenem biosynthesis - Bradyrhizobium huanghuaihaiense CB3035
KEGG pathway bhua00332
Organism: Bradyrhizobium huanghuaihaiense CB3035
The steps and any description are KEGG's general ones. This genome's genes are matched to them by orthology.
Only part of this genome's gene assignments is listed here.
Class: Metabolism > Biosynthesis of other secondary metabolites

[Reactions]
- L-Glutamate => L-Glutamyl 5-phosphate. ATP + L-Glutamate <=> ADP + L-Glutamyl 5-phosphate (R00239, EC 2.7.2.11). Catalysed by glutamate 5-kinase: proB (N2603_02055).
